Organism: Candidatus Sulfobium mesophilum. Proteins placed by automatic annotation (unreviewed entries).

Sub-pathway: L-methionine from S-methyl-5-thio-alpha-D-ribose 1-phosphate
Step 1 of 6: S-methyl-5-thioribose-1-phosphate isomerase (EC 5.3.1.23). Genes: mtnA (NBG4_410003, A0A2U3QI58)
  5-(methylsulfanyl)-alpha-D-ribose 1-phosphate = 5-(methylsulfanyl)-D-ribulose 1-phosphate [RHEA:19989]

Not placed at a step:
Member: futalosine hydrolase (EC 3.2.2.26). Genes: mqnB (NBG4_990014, A0A2U3QLD2)
  futalosine + H2O = dehypoxanthine futalosine + hypoxanthine [RHEA:25904]

Pathway: L-methionine biosynthesis via salvage pathway (amino-acid biosynthesis) in Candidatus Sulfobium mesophilum.
